One subsystem of EMBL GEMs Acidimicrobium ferrooxidans DSM 10331, a genome-scale metabolic model of Acidimicrobium ferrooxidans DSM 10331: 6 reactions and 4 genes.
The model file names no subsystems; reactions are grouped by the subsystem or pathway that their identifiers have in BiGG, VMH, KEGG or MetaCyc, so a group may be only a fragment of its pathway.

1. Lysine oxygenase, EC 1.13.12.2
   L-Lysine + O2 => CO2 + H+ + H2O + 5-Aminopentanamide  (cytosol)

2. APENTAMAH, EC 3.5.1.30
   H2O + 5-Aminopentanamide => 5-Aminopentanoate + Ammonia  (cytosol)
   Genes: WP_083769403.1

3. 5-aminopentanoate:2-oxoglutarate aminotransferase, EC 2.6.1.48
   2-Oxoglutarate + 5-Aminopentanoate <=> L-Glutamate + 5-Oxopentanoate  (cytosol)
   Genes: WP_015798139.1

4. Glutarate-semialdehyde:NAD+ oxidoreductase, EC 1.2.1.20
   H2O + NAD+ + 5-Oxopentanoate => 2 H+ + NADH + Glutarate  (cytosol)
   Genes: WP_015798620.1

5. Glutaryl-CoA synthetase, EC 6.2.1.6
   ATP + CoA + Glutarate => ADP + Phosphate + Glutaryl-CoA  (cytosol)
   Genes: WP_015797789.1

6. Glutaryl-CoA dehydrogenase (citosol), EC 1.3.99.7
   FAD + H+ + Glutaryl-CoA => Crotonoyl-CoA + CO2 + FADH2  (cytosol)

Subsystem: Lysine metabolism